Pentose phosphate pathway in Pseudomonas laurentiana

Class: Carbohydrate degradation. Proteins placed by automatic annotation (unreviewed entries).

Sub-pathway: D-ribose 5-phosphate from D-ribulose 5-phosphate (non-oxidative stage)
Step 1 of 1: ribose-5-phosphate isomerase (EC 5.3.1.6). Genes: rpiA (G3O07_20555, A0A6I5RVB0)
  aldehydo-D-ribose 5-phosphate = D-ribulose 5-phosphate [RHEA:14657]

Sub-pathway: D-ribulose 5-phosphate from D-glucose 6-phosphate (oxidative stage)
Step 1 of 3: glucose-6-phosphate dehydrogenase (NADP(+)) (EC 1.1.1.49); glucose-6-phosphate dehydrogenase [NAD(P)(+)] (EC 1.1.1.363). Genes: zwf (G3O07_04175, A0A6I5RNE3)
  D-glucose 6-phosphate + NADP(+) = 6-phospho-D-glucono-1,5-lactone + NADPH + H(+) [RHEA:15841]
Step 2 of 3: 6-phosphogluconolactonase (EC 3.1.1.31). Genes: pgl (G3O07_19390, A0A6I5RTC2)
  6-phospho-D-glucono-1,5-lactone + H2O = 6-phospho-D-gluconate + H(+) [RHEA:12556]

Not placed at a step:
Other members. Genes: gnd (G3O07_04180, A0A6I5RN25)
